Pathway: Thyroid cancer - Sus scrofa (pig)
KEGG pathway ssc05216
Organism: Sus scrofa (pig) (Eukaryotes > Animals > Mammals > Artiodactyla)
The steps and any description are KEGG's general ones. This genome's genes are matched to them by orthology.
Class: Human Diseases > Cancer: specific types

Thyroid cancer is the most common endocrine malignancy and accounts for the majority of endocrine cancer- related deaths each year. More than 95% of thyroid carcinomas are derived from follicular cells. Their behavior varies from the indolent growing, well-differentiated papillary and follicular carcinomas (PTC and FTC, respectively) to the extremely aggressive undifferentiated carcinoma (UC). Somatic rearrangements of RET and TRK are almost exclusively found in PTC and may be found in early stages. The most distinctive molecular features of FTC are the prominence of aneuploidy and the high prevalence of RAS mutations and PAX8-PPAR{gamma} rearrangements. p53 seems to play a crucial role in the dedifferentiation process of thyroid carcinoma.

[Interactions and regulation (reference wiring, genes placed by orthology)]
RET/CCDC6/NCOA4 acts indirectly on HRAS/KRAS/NRAS.
HRAS/KRAS/NRAS activates BRAF.
BRAF activates MAP2K1/MAP2K2 by phosphorylation.
MAP2K1/MAP2K2 activates MAPK1/MAPK3 by phosphorylation.
NTRK1 group (NTRK1, TPM3, TPR, TFG) acts indirectly on HRAS/KRAS/NRAS.
PPARG binds RXRA/RXRB/RXRG.
TP53 has lost its interaction with CDKN1A, GADD45G/GADD45B/GADD45A, BAX, BAK1, DDB2 and POLK.
CTNNB1 dissociates from CDH1.
CTNNB1 activates TCF7 group (TCF7, TCF7L1, TCF7L2, LEF1).
TCF7 group induces expression of MYC and CCND1.

[Genes]
CTNNB1 (397657): catenin beta-1 [K02105]
BAX (396633): apoptosis regulator BAX isoform X1 [K02159]
TCF7 (100512951): transcription factor 7 isoform X1 [K02620]
HRAS (110259208): GTPase HRas isoform X1 [K02833]
NTRK1 (100154471): high affinity nerve growth factor receptor [K03176; EC 2.7.10.1]
POLK (100518650): LOW QUALITY PROTEIN: DNA polymerase kappa [K03511; EC 2.7.7.7]
BRAF (100514612): serine/threonine-protein kinase B-raf isoform X6 [K04365; EC 2.7.11.1]
MAP2K1 (100233191): dual specificity mitogen-activated protein kinase kinase 1 [K04368; EC 2.7.12.2]
MAP2K2 (100525505): dual specificity mitogen-activated protein kinase kinase 2 [K04369; EC 2.7.12.2]
MAPK1 (100153927): mitogen-activated protein kinase 1 [K04371; EC 2.7.11.24]
MAPK3 (445013): mitogen-activated protein kinase 3 [K04371; EC 2.7.11.24]
MYC (448810): myc proto-oncogene protein [K04377]
GADD45G (100152997): growth arrest and DNA damage-inducible protein GADD45 gamma [K04402]
GADD45B (100621090): growth arrest and DNA damage-inducible protein GADD45 beta [K04402]
GADD45A (733669): growth arrest and DNA damage-inducible protein GADD45 alpha [K04402]
TP53 (397276): cellular tumor antigen p53 [K04451]
TCF7L1 (100523899): LOW QUALITY PROTEIN: transcription factor 7-like 1 [K04490]
TCF7L2 (100153922): transcription factor 7-like 2 isoform X26 [K04491]
LEF1 (100170126): lymphoid enhancer-binding factor 1 [K04492]
CCND1 (100738589): G1/S-specific cyclin-D1 [K04503]
RET (100155053): LOW QUALITY PROTEIN: proto-oncogene tyrosine-protein kinase receptor Ret [K05126; EC 2.7.10.1]
CDH1 (100048953): cadherin-1 precursor [K05689]
CDKN1A (100152215): LOW QUALITY PROTEIN: cyclin-dependent kinase inhibitor 1 [K06625]
KRAS (100518251): GTPase KRas isoform X2 [K07827]
NRAS (100739349): GTPase NRas precursor [K07828]
RXRA (397306): retinoic acid receptor RXR-alpha isoform X1 [K08524]
RXRB (100156801): retinoic acid receptor RXR-beta [K08525]
RXRG (445465): retinoic acid receptor RXR-gamma [K08526]
PPARG (397671): peroxisome proliferator-activated receptor gamma [K08530]
CCDC6 (100155896): coiled-coil domain-containing protein 6 [K09288]
NCOA4 (100156184): nuclear receptor coactivator 4 [K09289]
TPM3 (414388): tropomyosin alpha-3 chain [K09290]
TPR (100520507): nucleoprotein TPR isoform X2 [K09291]
TFG (414406): protein TFG isoform X1 [K09292]
DDB2 (100513197): DNA damage-binding protein 2 isoform X2 [K10140]
BAK1 (397543): bcl-2 homologous antagonist/killer isoform X2 [K14021]
